DNA replication in Naumovozyma castellii

Class: Genetic information processing. Proteins placed by automatic annotation (unreviewed entries).

Member: ribonucleoside-diphosphate reductase (EC 1.17.4.1). Genes: NCAS0A13590 (NCAS_0A13590, G0V8W8), NCAS0E03350 (NCAS_0E03350, G0VFY6)
  a 2'-deoxyribonucleoside 5'-diphosphate + [thioredoxin]-disulfide + H2O = a ribonucleoside 5'-diphosphate + [thioredoxin]-dithiol [RHEA:23252]
